# Sesquiterpenoid and triterpenoid biosynthesis - Roseimaritima multifibrata
KEGG pathway rml00909
Organism: Roseimaritima multifibrata (Prokaryotes > Bacteria > Planctomycetota > Roseimaritima)
Projected from a reference pathway through KEGG orthologs, so not all of it need apply to this organism.
Class: Metabolism > Metabolism of terpenoids and polyketides

## Reactions
- Squalene <=> Diploptene (R07322, EC 5.4.99.17). Catalysed by squalene-hopene/tetraprenyl-beta-curcumene cyclase: sqhC (FF011L_18080), FF011L_23770, FF011L_27960.
- Squalene => Diplopterol. Squalene + H2O <=> Diplopterol (R07323, EC 4.2.1.129). Catalysed by squalene-hopene/tetraprenyl-beta-curcumene cyclase: sqhC, FF011L_23770, FF011L_27960.
